Biotin biosynthesis in Botrimarina hoheduenensis

Class: Cofactor biosynthesis. Proteins placed by automatic annotation (unreviewed entries).

Sub-pathway: 7,8-diaminononanoate from 8-amino-7-oxononanoate (SAM route)
Step 1 of 1: adenosylmethionine--8-amino-7-oxononanoate transaminase (EC 2.6.1.62). Genes: bioA (Pla111_25600, A0A5C5VZL5)
  (8S)-8-amino-7-oxononanoate + S-adenosyl-L-methionine = S-adenosyl-4-methylsulfanyl-2-oxobutanoate + (7R,8S)-7,8-diammoniononanoate [RHEA:16861]

Sub-pathway: biotin from 7,8-diaminononanoate
Step 1 of 2: dethiobiotin synthase (EC 6.3.3.3). Genes: bioD1 (Pla111_15310, A0A5C5W8C6)
  (7R,8S)-7,8-diammoniononanoate + CO2 + ATP = (4R,5S)-dethiobiotin + ADP + phosphate + 3 H(+) [RHEA:15805]
  (7R,8S)-8-amino-7-(carboxyamino)nonanoate + ATP = (4R,5S)-dethiobiotin + ADP + phosphate + H(+) [RHEA:63684]
Step 2 of 2: biotin synthase (EC 2.8.1.6). Genes: bioB (Pla111_30140, A0A5C5VU04)
  (4R,5S)-dethiobiotin + (sulfur carrier)-SH + 2 reduced [2Fe-2S]-[ferredoxin] + 2 S-adenosyl-L-methionine = (sulfur carrier)-H + biotin + 2 5'-deoxyadenosine + 2 L-methionine + 2 oxidized [2Fe-2S]-[ferredoxin] [RHEA:22060]
